Organism: Morchella conica CCBAS932. Proteins placed by automatic annotation (unreviewed entries).

Sub-pathway: (S)-tetrahydrodipicolinate from L-aspartate
Step 2 of 4: aspartate-semialdehyde dehydrogenase (EC 1.2.1.11). Genes: P167DRAFT_535369 (A0A3N4KR45)
  L-aspartate 4-semialdehyde + phosphate + NADP(+) = 4-phospho-L-aspartate + NADPH + H(+) [RHEA:24284]

Pathway: L-lysine biosynthesis via DAP pathway (amino-acid biosynthesis) in Morchella conica CCBAS932.
